cis-vaccenate biosynthesis

Organism: Zea mays M37W
Source: MaizeGDB_E2P2_M37W E2P2 pathway table (computationally predicted pathway/genome database)

Reactions in order:
1. a palmitoleoyl-[acp] + a malonyl-[acp] + H+ => an (11Z)-3-oxooctadec-11-enoyl-[acp] + CO2 + a soluble [acyl-carrier protein] (EC 2.3.1.179; 2.3.1.179-RXN)
   enzyme: beta-ketoacyl-[acyl-carrier-protein] synthase II, encoded by Zm00032ab112550, Zm00032ab342470, Zm00032ab409550
2. an (11Z)-3-oxooctadec-11-enoyl-[acp] + NADPH + H+ => a (3R,11Z)-3-hydroxyoctadec-11-enoyl-[acp] + NADP+ (EC 1.1.1.100; RXN-9556)
   enzyme: 3-oxoacyl-[acyl-carrier-protein] reductase, encoded by Zm00032ab036140, Zm00032ab088990, Zm00032ab249730, Zm00032ab252090, Zm00032ab403760, Zm00032ab437240, Zm00032ab437250, Zm00032ab440280
3. a (3R,11Z)-3-hydroxyoctadec-11-enoyl-[acp] => a (2E,11Z)-octadeca-2,11-dienoyl-[acp] + H2O (EC 4.2.1.59; RXN-9557)
   enzyme: 3-hydroxyacyl-[acyl-carrier-protein] dehydratase, encoded by Zm00032ab176220, Zm00032ab293520, Zm00032ab364480
4. a (2E,11Z)-octadeca-2,11-dienoyl-[acp] + NADH + H+ => a cis-vaccenoyl-[acp] + NAD+ (EC 1.3.1.9; RXN-9558)
   enzyme: enoyl-[acyl-carrier-protein] reductase (NADH), encoded by Zm00032ab029140, Zm00032ab034980, Zm00032ab053980, Zm00032ab181480, Zm00032ab322830
5. a cis-vaccenoyl-[acp] + H2O => cis-vaccenate + a soluble [acyl-carrier protein] + H+ (EC 3.1.2.14; RXN-9555; location: periplasm (sensu Gram-negative Bacteria), cytosol)
   enzyme: oleoyl-[acyl-carrier-protein] hydrolase, encoded by Zm00032ab098110, Zm00032ab105660, Zm00032ab281770, Zm00032ab288770, Zm00032ab332140, Zm00032ab332400, Zm00032ab374720, Zm00032ab393360, Zm00032ab402310, Zm00032ab453090

Genes (29): Zm00032ab112550, Zm00032ab342470, Zm00032ab409550, Zm00032ab036140, Zm00032ab088990, Zm00032ab249730, Zm00032ab252090, Zm00032ab403760, Zm00032ab437240, Zm00032ab437250, Zm00032ab440280, Zm00032ab176220, Zm00032ab293520, Zm00032ab364480, Zm00032ab029140, Zm00032ab034980, Zm00032ab053980, Zm00032ab181480, Zm00032ab322830, Zm00032ab098110, Zm00032ab105660, Zm00032ab281770, Zm00032ab288770, Zm00032ab332140, Zm00032ab332400, Zm00032ab374720, Zm00032ab393360, Zm00032ab402310, Zm00032ab453090

Identifier: PWY-5973
Synonyms: cis vaccenic acid acid biosynthesis
Pathway class: Unsaturated Fatty Acid Biosynthesis
Linked pathways: a palmitoleoyl-[acp] -> palmitoleate biosynthesis I (from (5Z)-dodec-5-enoate); a cis-vaccenoyl-[acp] -> CDP-diacylglycerol biosynthesis II
Evidence in the reference record: experimental

Summary (from the reference record of this pathway):
The only unsaturated fatty acids found in Escherichia coli, palmitoleate and cis-vaccenate, comprise about one-half the fatty acid content of the organism. The proportion of unsaturated fatty acids is known to increase in Escherichia coli with lower growth temperature, a phenomenon found in most organisms that provides a mechanism for adjusting the lipid phase transition of the membrane phospholipids to differing temperatures. β-ketoacyl-ACP synthase II is the only enzyme that can catalyze the conversion of palmitoleate to cis-vaccenate, and is believed to play a major role in the thermal regulation of fatty acid composition of the membrane phospholipids of Escherichia coli [PMID 6988423]. β-ketoacyl-ACP synthase II is one of three β-ketoacyl-ACP synthases (KAS) in Escherichia coli: β-ketoacyl-ACP synthase I, β-ketoacyl-ACP synthase II and β-ketoacyl-ACP synthase III, encoded by fabB, fabF and fabH, respectively. It has been shown that β-ketoacyl-ACP synthase II is more active at low temperatures (relative to the overall rate of fatty acid synthesis) than at high temperatures [PMID 7002930]. This relative increase results in the production of cis-vaccenate rather than palmitoleate. Furthermore, because the former (but not the later) can be incorporated into both positions of sn-glycerol 3-phosphate, the synthesis of diunsaturated phospholipids occurs and the thermotrophic phase transition of the membrane phospholipids is lowered [PMID 6988423]. Some plant species such as Asclepias syriaca and Dolichandra unguis-cati (Doxantha unguis-cati L.) produce relatively high levels of palmitoleate and cis-vaccenate in their seed oils. The plastidal synthesis of cis-vaccenate from palmitoleate via KASII is thought to be similar to that of the Escherichia coli pathway (in [PMID 20943853]). KAS II enzymes (EC 2.3.1.179) have been characterized in Brassica napus [PMID 11442062] and Spinacia oleracea [PMID 6756317], and a NADH-dependent enoyl-ACP reductase (EC 1.3.1.9) has been characterized in these and several other plant species [PMID 6756317, 1912503, 7075600, 7125663].
